One subsystem of AGORA2 Lactobacillus equicursoris 66c, a genome-scale metabolic model of Lactobacillus equicursoris 66c, version 2.01: 5 reactions and 1 gene.
Reactions are grouped by the subsystem they have in other AGORA2 strains.

1. (S)-2,3-epoxysqualene synthase, EC 5.4.99.7
   lanosterol -> (S)-2,3-epoxysqualene  (cytoplasm)

2. Squalene epoxidase, endoplasmic reticular (nad[c]), reversed, EC 1.14.13.132
   (S)-2,3-epoxysqualene + H2O + NAD+ -> H+ + NADH + O2 + squalene  (cytoplasm)

3. Farnesyl diphosphate synthase, EC 2.5.1.21
   NADP+ + 2 Diphosphate + squalene -> 2 Farnesyl diphosphate + H+ + NADPH  (cytoplasm)

4. Farnesyltranstransferase (Trans, Trans, Cis-Geranylgeranyl Diphosphate-Generating), EC 2.5.1.-
   Farnesyl diphosphate + Isopentenyl diphosphate -> Diphosphate + trans,trans,cis-Geranylgeranyl diphosphate  (cytoplasm)
   Genes: BN146_RS07035

5. (R)-Mevalonate:NADP+ Oxidoreductase (Coa Acylating), EC 1.1.1.34
   CoA + (R)-mevalonate + 2 NADP+ <-> 2 H+ + Hydroxymethylglutaryl-CoA + 2 NADPH  (cytoplasm)

Subsystem: Cholesterol metabolism